ELK4: predicted functional interactions
Reactome functional interaction network. Organism: Homo sapiens.

ELK4 has a predicted functional interaction (classifier score) with BCLAF1 (0.89), BRCA1 (0.88), PRMT5 (0.91), SIRT7 (0.91), SRF (0.88), TAF6L (0.92), ZNF14 (0.88).